MapMan bin: Cell cycle organisation > germline development
Species: Coffea canephora
Database: MapMan bin assignment (PLAZA 5.0)
Identifier: 13.7
Parent bin: Cell cycle organisation
Child terms with annotated genes: Cell cycle organisation > germline development > male germ cell division (7); Cell cycle organisation > germline development > gamete fusion (5); Cell cycle organisation > germline development > central cell fertilization (1); Cell cycle organisation > germline development > embryogenesis (6)

Cell cycle organisation > germline development > male germ cell division (7):
- Cc01_g14240
- Cc02_g24840
- Cc06_g01340
- Cc08_g12080
- Cc09_g01670
- Cc10_g04030
- Cc10_g05330

Cell cycle organisation > germline development > gamete fusion (5):
- Cc03_g01590
- Cc02_g23120
- Cc07_g16880
- Cc10_g09210
- Cc08_g14090

Cell cycle organisation > germline development > central cell fertilization (1):
Cc00_g15670

Cell cycle organisation > germline development > embryogenesis (6):
Cc06_g06910, Cc07_g05000, Cc03_g03310, Cc01_g07960, Cc02_g09200, Cc01_g06370
